# Tyrosine metabolism - Falco cherrug (Saker falcon)
KEGG pathway fch00350
Organism: Falco cherrug (Saker falcon) (Eukaryotes > Animals > Birds > Falconiformes)
Genes are placed on KEGG's reference pathway by orthology. The organism may not use every step.
Class: Metabolism > Amino acid metabolism

Tyrosine degradation, tyrosine => homogentisate (module M00044, complete in this genome):
Step 1: L-Tyrosine => 3-(4-Hydroxyphenyl)pyruvate. L-Tyrosine + 2-Oxoglutarate <=> 3-(4-Hydroxyphenyl)pyruvate + L-Glutamate (R00734, EC 2.6.1.1, 2.6.1.5). Catalysed by tyrosine aminotransferase: TAT (102058698); aspartate aminotransferase, cytoplasmic: GOT1 (102058998); aspartate aminotransferase, mitochondrial: GOT2 (102056048). Alternatively: L-Tyrosine + H2O + Oxygen <=> 3-(4-Hydroxyphenyl)pyruvate + Ammonia + Hydrogen peroxide (R00729, EC 1.4.3.2). Catalysed by L-amino-acid oxidase: IL4I1 (102046121).
Step 2: 3-(4-Hydroxyphenyl)pyruvate => Homogentisate. 3-(4-Hydroxyphenyl)pyruvate + Oxygen <=> Homogentisate + CO2 (R02521, EC 1.13.11.27). Catalysed by 4-hydroxyphenylpyruvate dioxygenase: HPD (102055068).
Step 3: Homogentisate => 4-Maleylacetoacetate. Homogentisate + Oxygen <=> 4-Maleylacetoacetate (R02519, EC 1.13.11.5). Catalysed by homogentisate 1,2-dioxygenase: HGD (102049910).
Step 4: 4-Maleylacetoacetate <=> 4-Fumarylacetoacetate (R03181, EC 5.2.1.2). Catalysed by maleylacetoacetate isomerase: GSTZ1 (102052096).
Step 5: 4-Fumarylacetoacetate => Acetoacetate + Fumarate. Acetoacetate + Fumarate <=> 4-Fumarylacetoacetate + H2O (R01364, EC 3.7.1.2). Catalysed by fumarylacetoacetase: FAH (102056091).

Thyroid hormone biosynthesis, tyrosine => triiodothyronine/thyroxine (module M00043, complete in this genome):
Step 1: L-Tyrosine => 3-Iodo-L-tyrosine. Hydroiodic acid + 3-Iodo-L-tyrosine <=> Iodine + L-Tyrosine (R03539, EC 1.11.1.8). Catalysed by thyroid peroxidase: TPO (102045733).
Step 2: 3-Iodo-L-tyrosine => 3,5-Diiodo-L-tyrosine. Hydroiodic acid + 3,5-Diiodo-L-tyrosine <=> 3-Iodo-L-tyrosine + Iodine (R03973, EC 1.11.1.8). Catalysed by thyroid peroxidase: TPO.
Step 3: 3,5-Diiodo-L-tyrosine => Triiodothyronine. 3-Iodo-L-tyrosine + 3,5-Diiodo-L-tyrosine + Hydrogen peroxide <=> Triiodothyronine + Dehydroalanine + 2 H2O (R03953, EC 1.11.1.8). Catalysed by thyroid peroxidase: TPO.
Step 4: From the product of step 2: 3,5-Diiodo-L-tyrosine => Thyroxine. 2 3,5-Diiodo-L-tyrosine + Hydrogen peroxide <=> Thyroxine + Dehydroalanine + 2 H2O (R03208, EC 1.11.1.8). Catalysed by thyroid peroxidase: TPO.

Catecholamine biosynthesis, tyrosine => dopamine => noradrenaline => adrenaline (module M00042, partly present):
Step 1: L-Tyrosine => 3,4-Dihydroxy-L-phenylalanine. L-Tyrosine + Oxygen <=> 3,4-Dihydroxy-L-phenylalanine + H2O (R00731, EC 1.14.18.1). Catalysed by tyrosinase: TYR (102054260). Alternatively: Tetrahydrobiopterin + L-Tyrosine + Oxygen <=> 3,4-Dihydroxy-L-phenylalanine + Dihydrobiopterin + H2O (R01815, EC 1.14.16.2). Catalysed by tyrosine 3-monooxygenase: 102049050, TH (102055136).
Step 2: 3,4-Dihydroxy-L-phenylalanine => Dopamine. 3,4-Dihydroxy-L-phenylalanine <=> Dopamine + CO2 (R02080, EC 4.1.1.28). Catalysed by aromatic-L-amino-acid/L-tryptophan decarboxylase: DDC (102059671).
Step 3: Dopamine => L-Noradrenaline. Dopamine + 2 Ascorbate + Oxygen <=> L-Noradrenaline + 2 Monodehydroascorbate + H2O (R02535, EC 1.14.17.1). Catalysed by dopamine beta-monooxygenase: DBH (102048380).
Step 4: L-Noradrenaline => L-Adrenaline. Reaction R02533. No gene is listed for this step.

Further reactions:
* 3,4-Dihydroxyphenylacetaldehyde => 3,4-Dihydroxyphenylacetate. 3,4-Dihydroxyphenylacetaldehyde + NAD+ + H2O <=> 3,4-Dihydroxyphenylacetate + NADH + H+ (R03300, EC 1.2.1.5). Catalysed by aldehyde dehydrogenase (NAD(P)+): 102058835, 102058662, 114015629.
* 3,4-Dihydroxyphenylacetate => Homovanillate. S-Adenosyl-L-methionine + 3,4-Dihydroxyphenylacetate <=> S-Adenosyl-L-homocysteine + Homovanillate (R03304, EC 2.1.1.6). Catalysed by catechol O-methyltransferase: COMT (102046620), TOMT (102053034).
* 3,4-Dihydroxyphenylacetaldehyde => 3,4-Dihydroxyphenylacetate. 3,4-Dihydroxyphenylacetaldehyde + NADP+ + H2O <=> 3,4-Dihydroxyphenylacetate + NADPH + H+ (R03302, EC 1.2.1.5). Catalysed by aldehyde dehydrogenase (NAD(P)+): 102058835, 102058662, 114015629.
* L-Dopachrome <=> 5,6-Dihydroxyindole-2-carboxylate (R03673, EC 5.3.3.12). Catalysed by dopachrome tautomerase: DCT (102059594).
* 5,6-Dihydroxyindole-2-carboxylate => 5,6-Indolequinone-2-carboxylic acid. 2 5,6-Dihydroxyindole-2-carboxylate + Oxygen <=> 2 5,6-Indolequinone-2-carboxylic acid + 2 H2O (R08965, EC 1.14.18.-). Catalysed by tyrosinase-related protein 1: TYRP1 (102052493).
* 5,6-Dihydroxyindole => Indole-5,6-quinone. 2 5,6-Dihydroxyindole + Oxygen <=> 2 Indole-5,6-quinone + 2 H2O (R04884, EC 1.14.18.1). Catalysed by tyrosinase: TYR.
* L-Tyrosine => Tyramine. L-Tyrosine <=> Tyramine + CO2 (R00736, EC 4.1.1.28). Catalysed by aromatic-L-amino-acid/L-tryptophan decarboxylase: DDC.
* Tyramine => 4-Hydroxyphenylacetaldehyde. Tyramine + H2O + Oxygen <=> 4-Hydroxyphenylacetaldehyde + Ammonia + Hydrogen peroxide (R02382, EC 1.4.3.21, 1.4.3.4). Catalysed by monoamine oxidase: 102056467, 102058351; primary-amine oxidase: 102047909, 102048254, AOC2 (102048083).
* 4-Hydroxyphenylacetaldehyde <=> 4-Hydroxyphenylacetate. 4-Hydroxyphenylacetaldehyde + NAD+ + H2O <=> 4-Hydroxyphenylacetate + NADH + H+ (R02695, EC 1.2.1.5). Catalysed by aldehyde dehydrogenase (NAD(P)+): 102058835, 102058662, 114015629.
* 3-Fumarylpyruvate => Pyruvate + Fumarate. 3-Fumarylpyruvate + H2O <=> Fumarate + Pyruvate (R01085, EC 3.7.1.5). Catalysed by acylpyruvate hydrolase: FAHD1 (102059711).
* Gentisate aldehyde => 2,5-Dihydroxybenzoate. 2,5-Dihydroxybenzoate + Hydrogen peroxide <=> Gentisate aldehyde + Oxygen + H2O (R02657, EC 1.2.3.1). Catalysed by aldehyde oxidase: AOX1 (102057814).
* 4-Hydroxyphenylacetaldehyde <=> 4-Hydroxyphenylacetate. 4-Hydroxyphenylacetaldehyde + NADP+ + H2O <=> 4-Hydroxyphenylacetate + NADPH + H+ (R02697, EC 1.2.1.5). Catalysed by aldehyde dehydrogenase (NAD(P)+): 102058835, 102058662, 114015629.
* L-Tyrosine => Dopaquinone. 3,4-Dihydroxy-L-phenylalanine + L-Tyrosine + Oxygen <=> Dopaquinone + 3,4-Dihydroxy-L-phenylalanine + H2O (R02078, EC 1.14.18.1). Catalysed by tyrosinase: TYR.
* 3-(4-Hydroxyphenyl)pyruvate <=> 2-Hydroxy-3-(4-hydroxyphenyl)propenoate (R03342, EC 5.3.2.1). Catalysed by phenylpyruvate tautomerase: MIF (102049665).
* Dopamine => 3,4-Dihydroxyphenylacetaldehyde. Dopamine + H2O + Oxygen <=> 3,4-Dihydroxyphenylacetaldehyde + Ammonia + Hydrogen peroxide (R04300, EC 1.4.3.21, 1.4.3.4). Catalysed by monoamine oxidase: 102056467, 102058351; primary-amine oxidase: 102047909, 102048254, AOC2.
* Dopamine => 3-Methoxytyramine. S-Adenosyl-L-methionine + Dopamine <=> S-Adenosyl-L-homocysteine + 3-Methoxytyramine (R04301, EC 2.1.1.6). Catalysed by catechol O-methyltransferase: COMT, TOMT.
* 3-Methoxytyramine => 3-Methoxy-4-hydroxyphenylacetaldehyde. 3-Methoxytyramine + H2O + Oxygen <=> 3-Methoxy-4-hydroxyphenylacetaldehyde + Hydrogen peroxide + Ammonia (R04890, EC 1.4.3.4). Catalysed by monoamine oxidase: 102056467, 102058351.
* 3-Methoxy-4-hydroxyphenylacetaldehyde => Homovanillate. 3-Methoxy-4-hydroxyphenylacetaldehyde + NAD+ + H2O <=> Homovanillate + NADH + H+ (R04888, EC 1.2.1.5). Catalysed by aldehyde dehydrogenase (NAD(P)+): 102058835, 102058662, 114015629.
* 3-Methoxy-4-hydroxyphenylacetaldehyde => Homovanillate. 3-Methoxy-4-hydroxyphenylacetaldehyde + NADP+ + H2O <=> Homovanillate + NADPH + H+ (R04889, EC 1.2.1.5). Catalysed by aldehyde dehydrogenase (NAD(P)+): 102058835, 102058662, 114015629.
* L-Noradrenaline => 3,4-Dihydroxymandelaldehyde. L-Noradrenaline + H2O + Oxygen <=> 3,4-Dihydroxymandelaldehyde + Ammonia + Hydrogen peroxide (R02532, EC 1.4.3.4). Catalysed by monoamine oxidase: 102056467, 102058351.
* 3,4-Dihydroxymandelaldehyde <=> 3,4-Dihydroxymandelate. 3,4-Dihydroxymandelaldehyde + NAD+ + H2O <=> 3,4-Dihydroxymandelate + NADH + H+ (R04882, EC 1.2.1.5). Catalysed by aldehyde dehydrogenase (NAD(P)+): 102058835, 102058662, 114015629.
* 3,4-Dihydroxymandelate <=> 3-Methoxy-4-hydroxymandelate. S-Adenosyl-L-methionine + 3,4-Dihydroxymandelate <=> S-Adenosyl-L-homocysteine + 3-Methoxy-4-hydroxymandelate (R04887, EC 2.1.1.6). Catalysed by catechol O-methyltransferase: COMT, TOMT.
* 3,4-Dihydroxymandelaldehyde <=> 3,4-Dihydroxymandelate. 3,4-Dihydroxymandelaldehyde + NADP+ + H2O <=> 3,4-Dihydroxymandelate + NADPH + H+ (R04883, EC 1.2.1.5). Catalysed by aldehyde dehydrogenase (NAD(P)+): 102058835, 102058662, 114015629.
* L-Noradrenaline => L-Normetanephrine. S-Adenosyl-L-methionine + L-Noradrenaline <=> S-Adenosyl-L-homocysteine + L-Normetanephrine (R02534, EC 2.1.1.6). Catalysed by catechol O-methyltransferase: COMT, TOMT.
* L-Normetanephrine => 3-Methoxy-4-hydroxyphenylglycolaldehyde. L-Normetanephrine + H2O + Oxygen <=> 3-Methoxy-4-hydroxyphenylglycolaldehyde + Ammonia + Hydrogen peroxide (R04893, EC 1.4.3.4). Catalysed by monoamine oxidase: 102056467, 102058351.
* 3-Methoxy-4-hydroxyphenylglycolaldehyde => 3-Methoxy-4-hydroxymandelate. 3-Methoxy-4-hydroxyphenylglycolaldehyde + NAD+ + H2O <=> 3-Methoxy-4-hydroxymandelate + NADH + H+ (R04891, EC 1.2.1.5). Catalysed by aldehyde dehydrogenase (NAD(P)+): 102058835, 102058662, 114015629.
* 3-Methoxy-4-hydroxyphenylglycolaldehyde => 3-Methoxy-4-hydroxymandelate. 3-Methoxy-4-hydroxyphenylglycolaldehyde + NADP+ + H2O <=> 3-Methoxy-4-hydroxymandelate + NADPH + H+ (R04892, EC 1.2.1.5). Catalysed by aldehyde dehydrogenase (NAD(P)+): 102058835, 102058662, 114015629.
* L-Adrenaline => 3,4-Dihydroxymandelaldehyde. L-Adrenaline + H2O + Oxygen <=> 3,4-Dihydroxymandelaldehyde + Methylamine + Hydrogen peroxide (R02919, EC 1.4.3.4). Catalysed by monoamine oxidase: 102056467, 102058351.
* L-Adrenaline => L-Metanephrine. S-Adenosyl-L-methionine + L-Adrenaline <=> S-Adenosyl-L-homocysteine + L-Metanephrine (R02920, EC 2.1.1.6). Catalysed by catechol O-methyltransferase: COMT, TOMT.
* L-Metanephrine => 3-Methoxy-4-hydroxyphenylglycolaldehyde. L-Metanephrine + H2O + Oxygen <=> 3-Methoxy-4-hydroxyphenylglycolaldehyde + Hydrogen peroxide + Methylamine (R04894, EC 1.4.3.4). Catalysed by monoamine oxidase: 102056467, 102058351.
* 3,4-Dihydroxyphenylethyleneglycol <=> 3,4-Dihydroxymandelaldehyde. 3,4-Dihydroxyphenylethyleneglycol + NAD+ <=> 3,4-Dihydroxymandelaldehyde + NADH + H+ (R04880, EC 1.1.1.1). Catalysed by S-(hydroxymethyl)glutathione dehydrogenase / alcohol dehydrogenase: 102055955; alcohol dehydrogenase 1/7: 102053771.
* 3,4-Dihydroxyphenylethyleneglycol => 3-Methoxy-4-hydroxyphenylethyleneglycol. S-Adenosyl-L-methionine + 3,4-Dihydroxyphenylethyleneglycol <=> S-Adenosyl-L-homocysteine + 3-Methoxy-4-hydroxyphenylethyleneglycol (R04881, EC 2.1.1.6). Catalysed by catechol O-methyltransferase: COMT, TOMT.

Modules complete in this genome:
* Thyroid hormone biosynthesis, tyrosine => triiodothyronine/thyroxine (M00043)
* Tyrosine degradation, tyrosine => homogentisate (M00044)
